One subsystem of EMBL GEMs Hymenobacter roseosalivarius DSM 11622, a genome-scale metabolic model of Hymenobacter roseosalivarius DSM 11622: 22 reactions and 18 genes.
The model file names no subsystems; reactions are grouped by the subsystem or pathway that their identifiers have in BiGG, VMH, KEGG or MetaCyc, so a group may be only a fragment of its pathway.

1. Adenylosuccinate synthase, EC 6.3.4.4
   L-Aspartate + GTP + IMP => N6-(1,2-Dicarboxyethyl)-AMP + GDP + 2 H+ + Phosphate  (cytosol)
   Genes: WP_084446624.1

2. Adenylsuccinate lyase, EC 4.3.2.2
   N6-(1,2-Dicarboxyethyl)-AMP <=> AMP + Fumarate  (cytosol)
   Genes: WP_084446636.1

3. Adenylosuccinate lyase, EC 4.3.2.2
   (S)-2-[5-Amino-1-(5-phospho-D-ribosyl)imidazole-4-carboxamido]succinate <=> 5-Amino-1-(5-Phospho-D-ribosyl)imidazole-4-carboxamide + Fumarate  (cytosol)
   Genes: WP_084446636.1

4. Phosphoribosylaminoimidazolecarboxamide formyltransferase, EC 2.1.2.3
   10-Formyltetrahydrofolate + 5-Amino-1-(5-Phospho-D-ribosyl)imidazole-4-carboxamide <=> 5-Formamido-1-(5-phospho-D-ribosyl)imidazole-4-carboxamide + 5,6,7,8-Tetrahydrofolate  (cytosol)
   Genes: WP_084444084.1

5. IMP cyclohydrolase, EC 3.5.4.10
   H2O + IMP <=> 5-Formamido-1-(5-phospho-D-ribosyl)imidazole-4-carboxamide  (cytosol)
   Genes: WP_084444084.1

6. Phosphoribosylglycinamide formyltransferase, EC 2.1.2.2
   10-Formyltetrahydrofolate + N1-(5-Phospho-D-ribosyl)glycinamide <=> N2-Formyl-N1-(5-phospho-D-ribosyl)glycinamide + H+ + 5,6,7,8-Tetrahydrofolate  (cytosol)
   Genes: WP_084444405.1 or WP_084445503.1

7. Phosphoribosylformylglycinamidine synthase, EC 6.3.5.3
   ATP + N2-Formyl-N1-(5-phospho-D-ribosyl)glycinamide + L-Glutamine + H2O => ADP + 2-(Formamido)-N1-(5-phospho-D-ribosyl)acetamidine + L-Glutamate + H+ + Phosphate  (cytosol)
   Genes: WP_084445405.1 and WP_084445499.1

8. Phosphoribosylaminoimidazole synthase, EC 6.3.3.1
   ATP + 2-(Formamido)-N1-(5-phospho-D-ribosyl)acetamidine => ADP + 5-amino-1-(5-phospho-D-ribosyl)imidazole + 2 H+ + Phosphate  (cytosol)
   Genes: WP_084445413.1

9. Aspartate carbamoyltransferase, EC 2.1.3.2
   L-Aspartate + Carbamoyl phosphate => N-Carbamoyl-L-aspartate + H+ + Phosphate  (cytosol)
   Genes: WP_084446494.1

10. Dihydroorotase, EC 3.5.2.3
   (S)-Dihydroorotate + H2O <=> N-Carbamoyl-L-aspartate + H+  (cytosol)
   Genes: WP_084446494.1

11. CTP synthase (glutamine), EC 6.3.4.2
   ATP + L-Glutamine + H2O + UTP => ADP + CTP + L-Glutamate + 2 H+ + Phosphate  (cytosol)
   Genes: WP_084446575.1

12. Dihydoorotic acid dehydrogenase (quinone8)
   (S)-Dihydroorotate + Ubiquinone-8 => Orotate + Ubiquinol-8  (cytosol)
   Genes: WP_084444026.1

13. Orotate phosphoribosyltransferase, EC 2.4.2.10
   Orotidine 5'-phosphate + Diphosphate <=> Orotate + 5-Phospho-alpha-D-ribose 1-diphosphate  (cytosol)
   Genes: WP_084445497.1

14. Glutamine phosphoribosyldiphosphate amidotransferase, EC 2.4.2.14
   L-Glutamine + H2O + 5-Phospho-alpha-D-ribose 1-diphosphate => L-Glutamate + Diphosphate + 5-Phospho-beta-D-ribosylamine  (cytosol)
   Genes: WP_084445411.1

15. Phosphoribosylglycinamide synthase, EC 6.3.4.13
   ATP + Glycine + 5-Phospho-beta-D-ribosylamine <=> ADP + N1-(5-Phospho-D-ribosyl)glycinamide + H+ + Phosphate  (cytosol)
   Genes: WP_084445501.1

16. Dihydroorotic acid (menaquinone-8)
   (S)-Dihydroorotate + Menaquinone 8 => Menaquinol 8 + Orotate  (cytosol)
   Genes: WP_084444026.1

17. Dihydoorotic acid dehydrogenase  irreversible, EC 1.3.99.11
   (S)-Dihydroorotate + O2 => Hydrogen peroxide + Orotate  (cytosol)
   Genes: WP_084444026.1

18. IMP dehydrogenase, EC 1.1.1.205
   H2O + IMP + NAD+ => H+ + NADH + Xanthosine 5'-phosphate  (cytosol)
   Genes: WP_084446201.1

19. GMP synthase, EC 6.3.5.2
   ATP + Ammonium + Xanthosine 5'-phosphate => AMP + GMP + 2 H+ + Diphosphate  (cytosol)
   Genes: WP_084447837.1

20. GMP synthase, EC 6.3.5.2
   ATP + L-Glutamine + H2O + Xanthosine 5'-phosphate => AMP + L-Glutamate + GMP + 2 H+ + Diphosphate  (cytosol)
   Genes: WP_084447837.1

21. Orotidine-5'-phosphate decarboxylase, EC 4.1.1.23
   H+ + Orotidine 5'-phosphate => CO2 + UMP  (cytosol)
   Genes: WP_084445403.1

22. Phosphoribosylaminoimidazolesuccinocarboxamide synthase, EC 6.3.2.6
   5-amino-1-(5-phospho-D-ribosyl)imidazole-4-carboxylate + L-Aspartate + ATP => (S)-2-[5-Amino-1-(5-phospho-D-ribosyl)imidazole-4-carboxamido]succinate + ADP + H+ + Phosphate  (cytosol)
   Genes: WP_084445409.1

Subsystem: Purine and Pyrimidine Biosynthesis